Organism: Chenopodium quinoa
Source: MapMan bin assignment (PLAZA 5.0)

Type-I (14):
LOC110732490, LOC110684833, LOC110704157, LOC110734471, LOC110717684, AUR62034110, LOC110704410, AUR62026629, LOC110682655, LOC110735243, AUR62032314, LOC110681703, LOC110730228, LOC110713376

Type-II (4):
LOC110717586, LOC110701036, LOC110738665, AUR62000256

MapMan bin: Multi-process regulation > phosphatidylinositol and inositol phosphate system > degradation > 5-phosphatase activities
Identifier: 27.5.2.4
Parent bin: Multi-process regulation > phosphatidylinositol and inositol phosphate system > degradation
Child terms with annotated genes: Multi-process regulation > phosphatidylinositol and inositol phosphate system > degradation > 5-phosphatase activities > type-I inositol-polyphosphate 5-phosphatase (14); Multi-process regulation > phosphatidylinositol and inositol phosphate system > degradation > 5-phosphatase activities > type-II inositol-polyphosphate 5-phosphatase (4)
